Proline biosynthesis in Amphibacillus xylanus NBRC 15112

Genome GCF_000307165.1 (Bacilli); 3 of 4 orthologous groups present.

- ProB, Glutamate 5-kinase (COG0263; EC 2.7.2.11): AXY_RS06865 (WP_041450299.1, 371 aa)
  L-glutamate + ATP = L-glutamyl 5-phosphate + ADP
- ProA, Gamma-glutamyl phosphate reductase (COG0014; EC 1.2.1.41): AXY_RS06860 (WP_015010072.1, 415 aa)
  L-glutamate 5-semialdehyde + phosphate + NADP(+) = L-glutamyl 5-phosphate + NADPH + H(+)
- ProC, Pyrroline-5-carboxylate reductase (COG0345; EC 1.5.1.2): AXY_RS08480 (WP_015010388.1, 270 aa)
  (1) L-proline + NAD(+) = (S)-1-pyrroline-5-carboxylate + NADH + 2 H(+). (2) L-proline + NADP(+) = (S)-1-pyrroline-5-carboxylate + NADPH + 2 H(+)
Not found in this genome: OCDMu (COG2423)
